Hexose metabolism in Bicyclus anynana

Class: Carbohydrate metabolism. Proteins placed by automatic annotation (unreviewed entries).

Member: hexokinase (EC 2.7.1.1); glucokinase (EC 2.7.1.2). Genes: LOC112047009 (A0A6J1MVI4)
  D-glucose + ATP = D-glucose 6-phosphate + ADP + H(+) [RHEA:17825]
  a D-hexose + ATP = a D-hexose 6-phosphate + ADP + H(+) [RHEA:22740]
Member: hexokinase (EC 2.7.1.1); glucokinase (EC 2.7.1.2). Genes: LOC112046122 (A0A6J1MS09)
  D-glucose + ATP = D-glucose 6-phosphate + ADP + H(+) [RHEA:17825]
  a D-hexose + ATP = a D-hexose 6-phosphate + ADP + H(+) [RHEA:22740]
  D-fructose + ATP = D-fructose 6-phosphate + ADP + H(+) [RHEA:16125]
  D-mannose + ATP = D-mannose 6-phosphate + ADP + H(+) [RHEA:11028]
